Molybdopterin biosynthesis in Streptomyces triticagri

Class: Cofactor biosynthesis. Proteins placed by automatic annotation (unreviewed entries).

Member: molybdopterin molybdotransferase (EC 2.10.1.1). Genes: DY218_28110 (A0A372LXV8), DY218_19160 (A0A372M2E3)
  adenylyl-molybdopterin + molybdate = Mo-molybdopterin + AMP + H(+) [RHEA:35047]
Member: GTP 3',8-cyclase (EC 4.1.99.22). Genes: moaA (DY218_25515, A0A372M031)
  GTP + AH2 + S-adenosyl-L-methionine = (8S)-3',8-cyclo-7,8-dihydroguanosine 5'-triphosphate + 5'-deoxyadenosine + L-methionine + A + H(+) [RHEA:49576]
Member: cyclic pyranopterin monophosphate synthase (EC 4.6.1.17). Genes: moaC (DY218_28115, A0A372LYC9)
  (8S)-3',8-cyclo-7,8-dihydroguanosine 5'-triphosphate = cyclic pyranopterin phosphate + diphosphate [RHEA:49580]
Other members. Genes: DY218_28120 (A0A372LXL5)
